MapMan bin: Protein biosynthesis > ribosome biogenesis > large ribosomal subunit (LSU) > LSU processome > 60S ribosomal subunit cytoplasmic maturation > maturation factor (REIL)
Species: Marchantia polymorpha
Database: MapMan bin assignment (PLAZA 5.0)
Identifier: 17.1.2.2.3.2
Parent bin: Protein biosynthesis > ribosome biogenesis > large ribosomal subunit (LSU) > LSU processome > 60S ribosomal subunit cytoplasmic maturation

Genes assigned to this bin (1):
- Mapoly0085s0044
